Organism: Teladorsagia circumcincta. Proteins placed by automatic annotation (unreviewed entries).

Sub-pathway: (R)-mevalonate from acetyl-CoA
Step 2 of 3: hydroxymethylglutaryl-CoA synthase (EC 2.3.3.10). Genes: TELCIR_15422 (A0A2G9TYJ0)
  acetoacetyl-CoA + acetyl-CoA + H2O = (3S)-3-hydroxy-3-methylglutaryl-CoA + CoA + H(+) [RHEA:10188]

Pathway: (R)-mevalonate biosynthesis (metabolic intermediate biosynthesis) in Teladorsagia circumcincta.
